Triacylglycerol biosynthesis in Trichophyton interdigitale MR816

Class: Glycerolipid metabolism. Proteins placed by automatic annotation (unreviewed entries).

Member: diacylglycerol O-acyltransferase (EC 2.3.1.20). Genes: H109_04520 (A0A059J710)
  an acyl-CoA + a 1,2-diacyl-sn-glycerol = a triacyl-sn-glycerol + CoA [RHEA:10868]
